avenacin biosynthesis, initial reactions

Organism: Zea mays B73
Source: MaizeGDB_E2P2_B73 E2P2 pathway table (computationally predicted pathway/genome database)

Identifier: PWY-6115
Pathway class: Triterpenoid Biosynthesis
Linked pathways: cycloartenol -> phytosterol biosynthesis (plants); (3S)-2,3-epoxy-2,3-dihydrosqualene -> epoxysqualene biosynthesis
Evidence in the reference record: computational

Summary (from the reference record of this pathway):
avenacin is a antifungal saponins in which the aglycones are β-amyrin-derived pentacyclic triterpenoids esterified with either N-methylanthranilic acid or benzoic acid, and the sugar unit is a branched trisaccharide. They are found exclusively in Avena oat roots and have been implicated in the resistance of Avena seedlings to the fungal soil pathogen Gaeumannomyces graminis var. tritici, the causal agent of `take-all' disease of wheat and barley. The pentacyclic triterpenoid part of the avenacins, in common with the tetracyclic triterpenoid ring system of the phytosterols and their conjugates, is formed from mevalonic acid by way of isopentenyl diphosphate, farnesyl diphosphate and 2,3-oxidosqualene. The avenacin and phytosterol pathways then diverge with the cyclization of (3S)-2,3-epoxy-2,3-dihydrosqualene to form the β-amyrin needed for avenacin biosynthesis and the cycloartenol needed for phytosterol biosynthesis. The formation of avenacin from β-amyrin requires: (i) extensive oxyfunctionalization of the pentacyclic triterpenoid nucleus of b- amyrin, (ii) esterification of the partly or fully functionalized β-amyrin nucleus with either N-methylanthranilic acid, avenacin A-1 and B-1 or benzoic acid avenacin A-2 and B-2 [PMID 10872206].

Reactions in order:
1. (3S)-2,3-epoxy-2,3-dihydrosqualene => β-amyrin (EC 5.4.99.39; RXN-7570)
   enzyme: beta-amyrin synthase, encoded by Zm00001eb200570, Zm00001eb227150, Zm00001eb262900
2. (3S)-2,3-epoxy-2,3-dihydrosqualene => cycloartenol (EC 5.4.99.8; CYCLOARTENOL-SYNTHASE-RXN)
   enzyme: cycloartenol synthase, encoded by Zm00001eb087200, Zm00001eb208140, Zm00001eb232070, Zm00001eb336350, Zm00001eb336360, Zm00001eb414010

Genes (9): Zm00001eb200570, Zm00001eb227150, Zm00001eb262900, Zm00001eb087200, Zm00001eb208140, Zm00001eb232070, Zm00001eb336350, Zm00001eb336360, Zm00001eb414010
